# Glutathione metabolism - Thermococcus kodakarensis
KEGG pathway tko00480
Organism: Thermococcus kodakarensis (Prokaryotes > Archaea > Methanobacteriota > Thermococcus)
Projected from a reference pathway through KEGG orthologs, so not all of it need apply to this organism.
Class: Metabolism > Metabolism of other amino acids

Reactions:
5-Oxoproline => L-Glutamate. ATP + 5-Oxoproline + 2 H2O <=> ADP + Orthophosphate + L-Glutamate (R00251, EC 3.5.2.9). Catalysed by 5-oxoprolinase (ATP-hydrolysing) subunit A: TK0336.
Putrescine => Spermidine. S-Adenosylmethioninamine + Putrescine <=> 5'-Methylthioadenosine + Spermidine (R01920, EC 2.5.1.16). Catalysed by spermidine synthase: TK0147.
Cadaverine => Aminopropylcadaverine. S-Adenosylmethioninamine + Cadaverine <=> 5'-Methylthioadenosine + Aminopropylcadaverine (R08359, EC 2.5.1.16). Catalysed by spermidine synthase: TK0147.

Compounds on the reference map, across all species:
NADPH; NADP+; Acetyl-CoA; L-Glutamate; Glycine; Glutathione; Ascorbate; L-Ornithine; L-Cysteine; Glutathione disulfide; Putrescine; L-Amino acid; Spermidine; gamma-L-Glutamyl-L-cysteine; Spermine; RX; Cys-Gly; Cadaverine; 5-Oxoproline; Trypanothione; R-S-Glutathione; Trypanothione disulfide; Bis-gamma-glutamylcystine; (5-L-Glutamyl)-L-amino acid; Dehydroascorbate; S-Substituted L-cysteine; S-Substituted N-acetyl-L-cysteine; R-S-Cysteinylglycine; Glutathionylspermidine; Glutathionylspermine; Bis(glutathionyl)spermine; Bis(glutathionyl)spermine disulfide; Aminopropylcadaverine; Glutathionylaminopropylcadaverine; Homotrypanothione; Homotrypanothione disulfide; Tryparedoxin; Tryparedoxin disulfide

Related pathways:
Arginine biosynthesis; Alanine, aspartate and glutamate metabolism; Cysteine and methionine metabolism; Cyanoamino acid metabolism
